Galactose metabolism in Hoylesella oralis ATCC 33269

Class: Carbohydrate metabolism. Proteins placed by automatic annotation (unreviewed entries).

Member: UDP-glucose 4-epimerase (EC 5.1.3.2). Genes: galE (HMPREF0663_11960, E7RT87)
  UDP-alpha-D-glucose = UDP-alpha-D-galactose [RHEA:22168]
